# Cellular respiration > glycolysis > cytosolic glycolysis > phosphofructokinase activities > ATP-dependent phosphofructokinase

Organism: Spirodela polyrhiza
Source: MapMan bin assignment (MapMan store resource 545)

Genes assigned to this bin (3):
- spipo14g0015200
- spipo21g0032100
- spipo8g0039300

Identifier: 2.1.1.1.1
Parent bin: Cellular respiration > glycolysis > cytosolic glycolysis > phosphofructokinase activities
